One subsystem of EMBL GEMs Thermus oshimai JL 2, a genome-scale metabolic model of Thermus oshimai JL 2: 6 reactions and 5 genes.
The model file names no subsystems; reactions are grouped by the subsystem or pathway that their identifiers have in BiGG, VMH, KEGG or MetaCyc, so a group may be only a fragment of its pathway.

1. DCTP deaminase, EC 3.5.4.13
   CTP + H+ + H2O → Ammonium + UTP  (cytosol)
   Genes: WP_016328514.1

2. Pyrimidine-nucleoside phosphorylase (cytosine), EC 2.4.2.2
   Cytosine + Alpha-D-Ribose 1-phosphate → Cytidine + Phosphate  (cytosol)
   Genes: WP_016328542.1

3. ITP:cytidine 5'-phosphotransferase, EC 2.7.1.48
   Cytidine + ITP → CMP + H+ + IDP  (cytosol)
   Genes: WP_016329613.1

4. Pyruvate kinase(5), EC 2.7.1.40
   H+ + IDP + Phosphoenolpyruvate → ITP + Pyruvate  (cytosol)
   Genes: WP_016328293.1

5. Uridine kinase (ITP:Uridine), EC 2.7.1.48
   ITP + Uridine → H+ + IDP + UMP  (cytosol)
   Genes: WP_016329613.1

6. Thymidylate synthase (FAD dependent), EC 2.1.1.148
   DUMP + H+ + 5,10-Methylenetetrahydrofolate + NADPH → DTMP + NADP+ + 5,6,7,8-Tetrahydrofolate  (cytosol)
   Genes: WP_016328872.1

Genes: WP_016328514.1, WP_016329613.1, WP_016328293.1, WP_016328542.1, WP_016328872.1

Subsystem: Pyrimidine metabolism